MapMan bin: Redox homeostasis > thiol-based redox regulation > peroxiredoxin activities > atypical 2-Cys peroxiredoxin (PrxQ)
Species: Chenopodium quinoa
Database: MapMan bin assignment (PLAZA 5.0)
Identifier: 10.4.2.2
Parent bin: Redox homeostasis > thiol-based redox regulation > peroxiredoxin activities

Genes assigned to this bin (2):
- AUR62025300
- LOC110721827 (peroxiredoxin Q, chloroplastic-like)
